Phenylacetate degradation in Paraburkholderia phenazinium

Class: Aromatic compound metabolism. Proteins placed by automatic annotation (unreviewed entries).

Member: phenylacetate--CoA ligase (EC 6.2.1.30). Genes: SAMN05444165_6803 (A0A1N6L9T5)
  2-phenylacetate + ATP + CoA = phenylacetyl-CoA + AMP + diphosphate [RHEA:20956]
